Nucleotide Metabolism in Bacillus soli NBRC 102451
Subsystem of EMBL GEMs Bacillus soli NBRC 102451, a genome-scale metabolic model of Bacillus soli NBRC 102451. It holds 4 reactions and 4 genes.
The model file names no subsystems; reactions are grouped by the subsystem or pathway that their identifiers have in BiGG, VMH, KEGG or MetaCyc, so a group may be only a fragment of its pathway.

reaction | equation | compartment | EC | gene rule | PMID
Adenylate kinase (Inorganic triphosphate) | AMP + Inorganic triphosphate <-> ADP + Diphosphate | cytosol | 2.7.4.3 | WP_066072361.1 | -
CMP deaminase | CMP + H+ + H2O -> Ammonium + UMP | cytosol | 3.5.4.12 | WP_066064038.1 | -
CTP synthase  NH3 | ATP + Ammonium + UTP -> ADP + CTP + 2 H+ + Phosphate | cytosol | 6.3.4.2 | WP_066073018.1 | -
5-Methylcytosine aminohydrolase | H+ + H2O + 5-Methylcytosine <-> Ammonium + Thymine | cytosol | 3.5.4.1 | WP_066074761.1 | -